Cellular respiration > oxidative phosphorylation > cytochrome c oxidase complex > core components > component COX5c
Carpinus fangiana, MapMan bin assignment (PLAZA 5.0)

Identifier: 2.4.5.1.5
Parent bin: Cellular respiration > oxidative phosphorylation > cytochrome c oxidase complex > core components

Genes assigned to this bin (2):
- Cfa005793
- Cfa007397
